GDP-alpha-D-mannose biosynthesis in Trichinella spiralis

Class: Nucleotide-sugar biosynthesis. Proteins placed by automatic annotation (unreviewed entries).

Sub-pathway: alpha-D-mannose 1-phosphate from D-fructose 6-phosphate
Step 1 of 2: mannose-6-phosphate isomerase (EC 5.3.1.8). Genes: T01_7294 (A0A0V1BC39)
  D-mannose 6-phosphate = D-fructose 6-phosphate [RHEA:12356]
Step 2 of 2: phosphomannomutase (EC 5.4.2.8). Genes: F52B11.2 (T01_10825, A0A0V1AXW6)
  alpha-D-mannose 1-phosphate = D-mannose 6-phosphate [RHEA:11140]

Not placed at a step:
Other members. Genes: gmppb (T01_6764, E5SZN2), F52B11.2 (T01_10825, A0A0V1AXZ8)
